# Aminoacyl-tRNA biosynthesis - Rhizobium rhododendri
KEGG pathway rrho00970
Organism: Rhizobium rhododendri (Prokaryotes > Bacteria > Alphaproteobacteria > Rhizobium)
Genes are placed on KEGG's reference pathway by orthology. The organism may not use every step.
Only part of this genome's gene assignments is listed here.
Class: Genetic Information Processing > Translation

## Reactions
* L-Tyrosine => L-Tyrosyl-tRNA(Tyr). ATP + L-Tyrosine + tRNA(Tyr) <=> AMP + Diphosphate + L-Tyrosyl-tRNA(Tyr) (R02918, EC 6.1.1.1). Catalysed by tyrosyl-tRNA synthetase: tyrS (PR018_07220).
* L-Alanine => L-Alanyl-tRNA. ATP + L-Alanine + tRNA(Ala) <=> AMP + Diphosphate + L-Alanyl-tRNA (R03038, EC 6.1.1.7). Catalysed by alanyl-tRNA synthetase: alaS (PR018_07445).
* L-Arginine => L-Arginyl-tRNA(Arg). ATP + L-Arginine + tRNA(Arg) <=> AMP + Diphosphate + L-Arginyl-tRNA(Arg) (R03646, EC 6.1.1.19). Catalysed by arginyl-tRNA synthetase: argS (PR018_08160).
* L-Asparaginyl-tRNA(Asn) => L-Aspartyl-tRNA(Asn). L-Asparaginyl-tRNA(Asn) + L-Glutamate + Orthophosphate + ADP <=> L-Aspartyl-tRNA(Asn) + L-Glutamine + ATP + H2O (R04212, EC 6.3.5.6). Catalysed by aspartyl-tRNA(Asn)/glutamyl-tRNA(Gln) amidotransferase subunit A: gatA (PR018_05045), PR018_16735, PR018_18870, PR018_18910, PR018_19230, PR018_21000; aspartyl-tRNA(Asn)/glutamyl-tRNA(Gln) amidotransferase subunit B: gatB (PR018_05065); aspartyl-tRNA(Asn)/glutamyl-tRNA(Gln) amidotransferase subunit C: gatC (PR018_05040).
* L-Cysteine => L-Cysteinyl-tRNA(Cys). ATP + L-Cysteine + tRNA(Cys) <=> AMP + Diphosphate + L-Cysteinyl-tRNA(Cys) (R03650, EC 6.1.1.16). Catalysed by cysteinyl-tRNA synthetase: cysS (PR018_03980).
* Glutaminyl-tRNA => L-Glutamyl-tRNA(Gln). Glutaminyl-tRNA + L-Glutamate + Orthophosphate + ADP <=> L-Glutamyl-tRNA(Gln) + L-Glutamine + ATP + H2O (R03905, EC 6.3.5.7). Catalysed by aspartyl-tRNA(Asn)/glutamyl-tRNA(Gln) amidotransferase subunit A: gatA, PR018_16735, PR018_18870, PR018_18910, PR018_19230, PR018_21000; aspartyl-tRNA(Asn)/glutamyl-tRNA(Gln) amidotransferase subunit B: gatB; aspartyl-tRNA(Asn)/glutamyl-tRNA(Gln) amidotransferase subunit C: gatC.
* Glycine => Glycyl-tRNA(Gly). ATP + Glycine + tRNA(Gly) <=> AMP + Diphosphate + Glycyl-tRNA(Gly) (R03654, EC 6.1.1.14). Catalysed by glycyl-tRNA synthetase alpha chain: PR018_01970; glycyl-tRNA synthetase beta chain: glyS (PR018_01995).
* L-Histidine => L-Histidyl-tRNA(His). ATP + L-Histidine + tRNA(His) <=> AMP + Diphosphate + L-Histidyl-tRNA(His) (R03655, EC 6.1.1.21). Catalysed by histidyl-tRNA synthetase: hisS (PR018_01650).
* L-Isoleucine => L-Isoleucyl-tRNA(Ile). ATP + L-Isoleucine + tRNA(Ile) <=> AMP + Diphosphate + L-Isoleucyl-tRNA(Ile) (R03656, EC 6.1.1.5). Catalysed by isoleucyl-tRNA synthetase: ileS (PR018_01720).
* L-Leucine => L-Leucyl-tRNA. ATP + L-Leucine + tRNA(Leu) <=> AMP + Diphosphate + L-Leucyl-tRNA (R03657, EC 6.1.1.4). Catalysed by leucyl-tRNA synthetase: leuS (PR018_15570).
* L-Lysine => L-Lysyl-tRNA. ATP + L-Lysine + tRNA(Lys) <=> AMP + Diphosphate + L-Lysyl-tRNA (R03658, EC 6.1.1.6). Catalysed by lysyl-tRNA synthetase, class II: lysS (PR018_12515).
* L-Methionine => L-Methionyl-tRNA. ATP + L-Methionine + tRNA(Met) <=> AMP + Diphosphate + L-Methionyl-tRNA (R03659, EC 6.1.1.10). Catalysed by methionyl-tRNA synthetase: metG (PR018_06895).
* L-Methionyl-tRNA + 10-Formyltetrahydrofolate <=> Tetrahydrofolate + N-Formylmethionyl-tRNA (R03940, EC 2.1.2.9). Catalysed by methionyl-tRNA formyltransferase: fmt (PR018_00315).
* L-Phenylalanine => L-Phenylalanyl-tRNA(Phe). ATP + L-Phenylalanine + tRNA(Phe) <=> AMP + Diphosphate + L-Phenylalanyl-tRNA(Phe) (R03660, EC 6.1.1.20). Catalysed by phenylalanyl-tRNA synthetase alpha chain: pheS (PR018_17020); phenylalanyl-tRNA synthetase beta chain: pheT (PR018_17040).
* L-Proline => L-Prolyl-tRNA(Pro). ATP + L-Proline + tRNA(Pro) <=> AMP + Diphosphate + L-Prolyl-tRNA(Pro) (R03661, EC 6.1.1.15). Catalysed by prolyl-tRNA synthetase: PR018_04865.
* L-Serine => L-Seryl-tRNA(Ser). ATP + L-Serine + tRNA(Ser) <=> AMP + Diphosphate + L-Seryl-tRNA(Ser) (R03662, EC 6.1.1.11). Catalysed by seryl-tRNA synthetase: serS (PR018_08120).
* L-Threonine => L-Threonyl-tRNA(Thr). ATP + L-Threonine + tRNA(Thr) <=> AMP + Diphosphate + L-Threonyl-tRNA(Thr) (R03663, EC 6.1.1.3). Catalysed by threonyl-tRNA synthetase: thrS (PR018_06790).
* L-Tryptophan => L-Tryptophanyl-tRNA(Trp). ATP + L-Tryptophan + tRNA(Trp) <=> AMP + Diphosphate + L-Tryptophanyl-tRNA(Trp) (R03664, EC 6.1.1.2). Catalysed by tryptophanyl-tRNA synthetase: trpS (PR018_00175).
* L-Valine => L-Valyl-tRNA(Val). ATP + L-Valine + tRNA(Val) <=> AMP + Diphosphate + L-Valyl-tRNA(Val) (R03665, EC 6.1.1.9). Catalysed by valyl-tRNA synthetase: PR018_08195.
* L-Aspartate => L-Aspartyl-tRNA(Asp). tRNA(Asp) + L-Aspartate + ATP <=> L-Aspartyl-tRNA(Asp) + Diphosphate + AMP (R05577, EC 6.1.1.12). Catalysed by aspartyl-tRNA synthetase: aspS (PR018_04305).
* L-Glutamate => L-Glutamyl-tRNA(Glu). tRNA(Glu) + L-Glutamate + ATP <=> L-Glutamyl-tRNA(Glu) + Diphosphate + AMP (R05578, EC 6.1.1.17). Catalysed by glutamyl-tRNA synthetase: gltX (PR018_12510).
* L-Serine => L-Seryl-tRNA(Sec). ATP + L-Serine + tRNA(Sec) <=> AMP + Diphosphate + L-Seryl-tRNA(Sec) (R08218, EC 6.1.1.11). Catalysed by seryl-tRNA synthetase: serS.

## Other genes on the map
* PR018_08215: tRNA-Cys [K14222]
